Pathway: ABC transporters - Corynebacterium wankanglinii
KEGG pathway cwk02010
Organism: Corynebacterium wankanglinii (Prokaryotes > Bacteria > Actinomycetota > Corynebacterium)
Projected from a reference pathway through KEGG orthologs, so not all of it need apply to this organism.
Class: Environmental Information Processing > Membrane transport

The ATP-binding cassette (ABC) transporters form one of the largest known protein families, and are widespread in bacteria, archaea, and eukaryotes. They couple ATP hydrolysis to active transport of a wide variety of substrates such as ions, sugars, lipids, sterols, peptides, proteins, and drugs. The structure of a prokaryotic ABC transporter usually consists of three components; typically two integral membrane proteins each having six transmembrane segments, two peripheral proteins that bind and hydrolyze ATP, and a periplasmic (or lipoprotein) substrate-binding protein. Many of the genes for the three components form operons as in fact observed in many bacterial and archaeal genomes. On the other hand, in a typical eukaryotic ABC transporter, the membrane spanning protein and the ATP-binding protein are fused, forming a multi-domain protein with the membrane-spanning domain (MSD) and the nucleotide-binding domain (NBD).

Interactions and regulation (reference wiring, genes placed by orthology):
Lipopolysaccharide is linked to IA203_01155 [wzm] (relation type not given).
Hemine is linked to IA203_00180 [hrtA] (relation type not given).
Fe3+ is linked to IA203_03630 [afuB] (relation type not given).
Betaine/Choline/L-Proline is linked to the complex of IA203_04425 [opuA] + IA203_04415 [opuBD]/IA203_04420 [opuBD] (relation type not given).
D-Methionine is linked to the complex of IA203_02795 [metN] + IA203_02790 [metI] + IA203_02800 [metQ]/IA203_02805 [metQ] (relation type not given).
Manganese is linked to the complex of IA203_02175 [mntA] + IA203_02170 [mntB] (relation type not given).
Biotin is linked to the complex of IA203_07510 [bioN] + IA203_07505 [bioM] + IA203_07500 [bioY] (relation type not given).
Biotin is linked to the complex of IA203_04935 [ecfT] + IA203_07500 [bioY] (relation type not given).

Genes:
IA203_03630: iron ABC transporter permease [K02011]
IA203_04415: ABC transporter permease subunit [K05846]
IA203_04420: ABC transporter permease subunit [K05846]
IA203_04425: ATP-binding cassette domain-containing protein [K05847; EC 7.6.2.9]
IA203_02800: methionine ABC transporter substrate-binding protein [K02073]
IA203_02805: methionine ABC transporter substrate-binding protein [K02073]
IA203_02790: ABC transporter permease [K02072]
IA203_02795: methionine ABC transporter ATP-binding protein [K02071]
IA203_02170: metal ABC transporter permease [K11602]
IA203_02175: metal ABC transporter ATP-binding protein [K11603; EC 7.2.2.5]
IA203_07500: biotin transporter BioY [K03523]
IA203_07510: energy-coupling factor transporter transmembrane protein EcfT [K16783]
IA203_07505: energy-coupling factor ABC transporter ATP-binding protein [K16784; EC 7.6.2.-]
IA203_04935: energy-coupling factor transporter transmembrane protein EcfT [K16785]
IA203_01155: ABC transporter permease [K09690]
IA203_00180: ABC transporter ATP-binding protein [K09814; EC 7.6.2.-]
IA203_05540: hypothetical protein [K20460]
IA203_05535: ABC transporter permease [K20461]
IA203_05550: ABC transporter ATP-binding protein [K20459]
IA203_02095: hypothetical protein [K20491]
IA203_02090: ATP-binding cassette domain-containing protein [K20490]
IA203_03530: ABC transporter permease [K09811]
ftsE (IA203_03525): cell division ATP-binding protein FtsE [K09812]
